UDP-alpha-D-glucuronate biosynthesis in Helicobacter anseris

Class: Nucleotide-sugar biosynthesis. Proteins placed by automatic annotation (unreviewed entries).

Sub-pathway: UDP-alpha-D-glucuronate from UDP-alpha-D-glucose
Step 1 of 1: UDP-glucose 6-dehydrogenase (EC 1.1.1.22). Genes: CQA57_04200 (A0A3D8JAH3)
  UDP-alpha-D-glucose + 2 NAD(+) + H2O = UDP-alpha-D-glucuronate + 2 NADH + 3 H(+) [RHEA:23596]
